MapMan bin: Protein modification > phosphorylation > protein aspartate phosphatase superfamily > FCP phosphatase families > subcluster H/CPL1-2 phosphatase
Species: Trochodendron aralioides
Database: MapMan bin assignment (PLAZA 5.0)
Identifier: 18.4.26.1.5
Parent bin: Protein modification > phosphorylation > protein aspartate phosphatase superfamily > FCP phosphatase families

Genes assigned to this bin (3):
- TAR627G0551
- TAR623G1197
- TAR633G2470
